Lipopolysaccharide Biosynthesis / Recycling in Halorubrum lacusprofundi ATCC 49239
Subsystem of KBase model GCF_000022205.1, a genome-scale metabolic model of Halorubrum lacusprofundi ATCC 49239. It holds 10 reactions.
The model file names no subsystems; reactions are grouped by the subsystem or pathway that their identifiers have in BiGG, VMH, KEGG or MetaCyc, so a group may be only a fragment of its pathway.

reaction | equation | compartment | EC | gene rule | PMID
LPS heptose kinase I (LPS core synthesis) | ATP + heptosyl-heptosyl-kdo2-lipidA → ADP + 4 H+ + phospho-heptosyl-heptosyl-kdo2-lipidA | cytosol | - | - | -
heptosyltransferase III (LPS core synthesis) | ADP-L-glycero-D-manno-heptose + phospho-heptosyl-heptosyl-kdo2-lipidA → ADP + heptosyl-phospho-heptosyl-heptosyl-kdo2-lipidA | cytosol | - | - | -
LPS heptose kinase II (LPS core synthesis) | ATP + heptosyl-phospho-heptosyl-heptosyl-kdo2-lipidA → ADP + H+ + phospho-heptosyl-phospho-heptosyl-heptosyl-kdo2-lipidA | cytosol | - | - | -
3-deoxy-D-manno-octulosonic acid transferase III (LPS core biosynthesis) | CMP-KDO + phospho-heptosyl-phospho-heptosyl-heptosyl-kdo2-lipidA → CMP + H+ + kdo-phospho-heptosyl-phospho-heptosyl-heptosyl-kdo2-lipidA | cytosol | - | - | -
rhamnosyltransferase I (LPS core biosynthesis) | 4 H+ + dTDP-rhamnose + kdo-phospho-heptosyl-phospho-heptosyl-heptosyl-kdo2-lipidA → dTDP + inner core oligosaccharide lipid A | cytosol | - | - | -
glucosyltransferase I (LPS core synthesis) | UDP-glucose + inner core oligosaccharide lipid A → UDP + 4 H+ + glucosyl-inner core oligosaccharide lipid A | cytosol | - | - | -
galactosyltransferase I (LPS core synthesis) | UDP-glucose + glucosyl-inner core oligosaccharide lipid A → UDP + galactosyl-glucosyl-inner core oligosaccharide lipid A | cytosol | - | - | -
glucosyltransferase II (LPS core synthesis) | UDP-glucose + galactosyl-glucosyl-inner core oligosaccharide lipid A → UDP + glucosyl-galactosyl-glucosyl-inner core oligosaccharide lipid A | cytosol | - | - | -
glucosyltransferase III (LPS core synthesis) | UDP-glucose + glucosyl-galactosyl-glucosyl-inner core oligosaccharide lipid A → UDP + glucosyl-glucosyl-galactosyl-glucosyl-inner core oligosaccharide lipid A | cytosol | - | - | -
heptosyltransferase IV (LPS core synthesis) | ADP-L-glycero-D-manno-heptose + glucosyl-glucosyl-galactosyl-glucosyl-inner core oligosaccharide lipid A → ADP + core oligosaccharide lipid A | cytosol | - | - | -